UMP biosynthesis via salvage pathway in Corynebacterium tapiri

Class: Pyrimidine metabolism. Proteins placed by automatic annotation (unreviewed entries).

Sub-pathway: UMP from uracil
Step 1 of 1: uracil phosphoribosyltransferase (EC 2.4.2.9). Genes: upp (FHE74_04450, A0A5C4U4F9)
  UMP + diphosphate = 5-phospho-alpha-D-ribose 1-diphosphate + uracil [RHEA:13017]
